Organism: Amphiprion percula. Proteins placed by automatic annotation (unreviewed entries).

Sub-pathway: L-alanine and anthranilate from L-kynurenine
Step 1 of 1: kynureninase (EC 3.7.1.3). Genes: KYNU (A0A3P8RNM6)
  L-kynurenine + H2O = anthranilate + L-alanine + H(+) [RHEA:16813]
  3-hydroxy-L-kynurenine + H2O = 3-hydroxyanthranilate + L-alanine + H(+) [RHEA:25143]

Sub-pathway: kynurenate from L-kynurenine
Step 1 of 2: kynurenine--oxoglutarate transaminase (EC 2.6.1.7); cysteine-S-conjugate beta-lyase (EC 4.4.1.13); kynurenine--glyoxylate transaminase (EC 2.6.1.63). Genes: ENSAPEG00000000339.1 (A0A3P8RJ75)
  L-kynurenine + 2-oxoglutarate = kynurenate + L-glutamate + H2O [RHEA:65560]
  an S-substituted L-cysteine + H2O = a thiol + pyruvate + NH4(+) [RHEA:18121]
  L-kynurenine + glyoxylate = kynurenate + glycine + H2O [RHEA:65896]
  3-hydroxy-L-kynurenine + glyoxylate = xanthurenate + glycine + H2O [RHEA:65900]

Pathway: L-kynurenine degradation (amino-acid degradation) in Amphiprion percula.
